Organism: Leptotrombidium deliense. Proteins placed by automatic annotation (unreviewed entries).

Sub-pathway: L-glutamate from L-proline
Step 2 of 2: L-glutamate gamma-semialdehyde dehydrogenase (EC 1.2.1.88). Genes: B4U80_02250 (A0A443SCH0)
  L-glutamate 5-semialdehyde + NAD(+) + H2O = L-glutamate + NADH + 2 H(+) [RHEA:30235]

Pathway: L-proline degradation into L-glutamate (amino-acid degradation) in Leptotrombidium deliense.
